Organism: Tsukamurella tyrosinosolvens. Proteins placed by automatic annotation (unreviewed entries).

Member: tRNA (guanine(46)-N(7))-methyltransferase (EC 2.1.1.33). Genes: trmB (SAMN04489793_0624, A0A1H4LLI4)
  guanosine(46) in tRNA + S-adenosyl-L-methionine = N(7)-methylguanosine(46) in tRNA + S-adenosyl-L-homocysteine [RHEA:42708]

Pathway: N(7)-methylguanine-tRNA biosynthesis (trna modification) in Tsukamurella tyrosinosolvens.
